Organism: Aquilegia oxysepala
Source: MapMan bin assignment (PLAZA 5.0)

Component PAP1/TAC3 (1):
Aqoxy2G03815

Component PAP10/TrxZ (1):
Aqoxy1G00370

Component PAP11/MURE (1):
Aqoxy7G00299

Component FLN2 (1):
Aqoxy6G03036

Component PAP2/TAC2 (1):
Aqoxy3G03170

Component PAP3/TAC10 (1):
Aqoxy5G03523

Component PAP4/FSD3 (1):
Aqoxy3G00012

Component PAP5/TAC12 (1):
Aqoxy4G00005

Component PAP6/FLN1 (1):
Aqoxy1G00755

Component PAP7/TAC14 (1):
Aqoxy3G04101

Component PAP8/TAC6 (2):
Aqoxy219s001, Aqoxy5G02393

Component PAP9/FSD2 (1):
Aqoxy3G02702

MapMan bin: RNA biosynthesis > organelle machinery > RNA polymerase activities > plastid-encoded RNA polymerase (PEP) complex > essential co-factor components
Identifier: 15.6.1.2.2
Parent bin: RNA biosynthesis > organelle machinery > RNA polymerase activities > plastid-encoded RNA polymerase (PEP) complex
Child terms with annotated genes: RNA biosynthesis > organelle machinery > RNA polymerase activities > plastid-encoded RNA polymerase (PEP) complex > essential co-factor components > component PAP1/TAC3 (1); RNA biosynthesis > organelle machinery > RNA polymerase activities > plastid-encoded RNA polymerase (PEP) complex > essential co-factor components > component PAP10/TrxZ (1); RNA biosynthesis > organelle machinery > RNA polymerase activities > plastid-encoded RNA polymerase (PEP) complex > essential co-factor components > component PAP11/MURE (1); RNA biosynthesis > organelle machinery > RNA polymerase activities > plastid-encoded RNA polymerase (PEP) complex > essential co-factor components > component FLN2 (1); RNA biosynthesis > organelle machinery > RNA polymerase activities > plastid-encoded RNA polymerase (PEP) complex > essential co-factor components > component PAP2/TAC2 (1); RNA biosynthesis > organelle machinery > RNA polymerase activities > plastid-encoded RNA polymerase (PEP) complex > essential co-factor components > component PAP3/TAC10 (1); RNA biosynthesis > organelle machinery > RNA polymerase activities > plastid-encoded RNA polymerase (PEP) complex > essential co-factor components > component PAP4/FSD3 (1); RNA biosynthesis > organelle machinery > RNA polymerase activities > plastid-encoded RNA polymerase (PEP) complex > essential co-factor components > component PAP5/TAC12 (1); RNA biosynthesis > organelle machinery > RNA polymerase activities > plastid-encoded RNA polymerase (PEP) complex > essential co-factor components > component PAP6/FLN1 (1); RNA biosynthesis > organelle machinery > RNA polymerase activities > plastid-encoded RNA polymerase (PEP) complex > essential co-factor components > component PAP7/TAC14 (1); RNA biosynthesis > organelle machinery > RNA polymerase activities > plastid-encoded RNA polymerase (PEP) complex > essential co-factor components > component PAP8/TAC6 (2); RNA biosynthesis > organelle machinery > RNA polymerase activities > plastid-encoded RNA polymerase (PEP) complex > essential co-factor components > component PAP9/FSD2 (1)
